Organism: Mus musculus (translated from human by orthology)
Evidence: text mining, prediction, high-throughput screens or automatic expansion of pathway diagrams; not curated as such by hand

Text-mined or predicted regulation:
- Ctcf (Transcriptional repressor CTCF) regulates transcription of [this gene product] [PAZAR, DoRothEA confidence D; PMID 20219941]
- E2f4 (Transcription factor E2F4) regulates transcription of [this gene product] [PAZAR, DoRothEA confidence D; PMID 21247883]
- Transcription factors without a cited paper, each regulates transcription of [this gene product]: Egr1, Foxp1 [PAZAR, DoRothEA confidence D]; Zbtb7a [ReMap, DoRothEA confidence D]

Target: Ttll10
Identifier: B1ASM0